# Pyrimidine metabolism - Chionomys nivalis (European snow vole)
KEGG pathway cnl00240
Organism: Chionomys nivalis (European snow vole) (Eukaryotes > Animals > Mammals > Rodents)
Genes are placed on KEGG's reference pathway by orthology. The organism may not use every step.
Only part of this genome's gene assignments is listed here.
Class: Metabolism > Nucleotide metabolism

Pyrimidine degradation, uracil => beta-alanine, thymine => 3-aminoisobutanoate (module M00046, complete in this genome)
Step 1: Uracil <=> 5,6-Dihydrouracil. 5,6-Dihydrouracil + NADP+ <=> Uracil + NADPH + H+ (R00978, EC 1.3.1.2). Catalysed by dihydropyrimidine dehydrogenase (NADP+): Dpyd (130890126).
Step 2: 5,6-Dihydrouracil <=> 3-Ureidopropionate. Reaction R02269.
Step 3: 3-Ureidopropionate => beta-Alanine. 3-Ureidopropionate + H2O <=> beta-Alanine + CO2 + Ammonia (R00905, EC 3.5.1.6). Catalysed by beta-ureidopropionase: Upb1 (130862158).
Step 4: New starting compound: Thymine <=> (R)-5,6-Dihydrothymine. (R)-5,6-Dihydrothymine + NADP+ <=> Thymine + NADPH + H+ (R01415, EC 1.3.1.2). Catalysed by dihydropyrimidine dehydrogenase (NADP+): Dpyd.
Step 5: (R)-5,6-Dihydrothymine <=> (R)-3-Ureidoisobutyrate. Reaction R03055.
Step 6: (R)-3-Ureidoisobutyrate => (R)-3-Amino-2-methylpropanoate. (R)-3-Ureidoisobutyrate + H2O <=> (R)-3-Amino-2-methylpropanoate + CO2 + Ammonia (R04666, EC 3.5.1.6). Catalysed by beta-ureidopropionase: Upb1.

Pyrimidine deoxyribonucleotide biosynthesis, UDP => dTTP (module M00938, complete in this genome)
Step 1: UDP => dUDP. dUDP + Thioredoxin disulfide + H2O <=> Thioredoxin + UDP (R02018, EC 1.17.4.1). Catalysed by ribonucleoside-diphosphate reductase subunit M1: Rrm1 (130880561); ribonucleoside-diphosphate reductase subunit M2: Rrm2 (130877537), 130886752, Rrm2b (130888654).
Step 2: dUDP <=> dUTP. Reaction R02331.
Step 3: dUTP => dUMP. dUTP + H2O <=> dUMP + Diphosphate (R02100, EC 3.6.1.23). Catalysed by dUTP diphosphatase: Dut (130881400).
Step 4: dUMP => dTMP. Reaction R02101 or R06613.
Step 5: dTMP => dTDP. ATP + dTMP <=> ADP + dTDP (R02094, EC 2.7.4.9). Catalysed by dTMP kinase: Dtymk (130869533).
Step 6: dTDP <=> dTTP. Reaction R02093.

De novo pyrimidine biosynthesis, glutamine (+ PRPP) => UMP (module M00051, partly present)
Step 1: L-Glutamine => Carbamoyl phosphate. 2 ATP + L-Glutamine + HCO3- + H2O <=> 2 ADP + Orthophosphate + L-Glutamate + Carbamoyl phosphate (R00575, EC 6.3.5.5). Catalysed by carbamoyl-phosphate synthase / aspartate carbamoyltransferase / dihydroorotase: Cad (130872378).
Step 2: Carbamoyl phosphate => N-Carbamoyl-L-aspartate. Carbamoyl phosphate + L-Aspartate <=> Orthophosphate + N-Carbamoyl-L-aspartate (R01397, EC 2.1.3.2). Catalysed by carbamoyl-phosphate synthase / aspartate carbamoyltransferase / dihydroorotase: Cad.
Step 3: N-Carbamoyl-L-aspartate <=> (S)-Dihydroorotate. (S)-Dihydroorotate + H2O <=> N-Carbamoyl-L-aspartate (R01993, EC 3.5.2.3). Catalysed by carbamoyl-phosphate synthase / aspartate carbamoyltransferase / dihydroorotase: Cad.
Step 4: (S)-Dihydroorotate <=> Orotate. (S)-Dihydroorotate + Quinone <=> Orotate + Hydroquinone (R01868, EC 1.3.5.2). Catalysed by dihydroorotate dehydrogenase: Dhodh (130863589).
Step 5: Orotate + 5-Phospho-alpha-D-ribose 1-diphosphate <=> Orotidine 5'-phosphate. Orotidine 5'-phosphate + Diphosphate <=> Orotate + 5-Phospho-alpha-D-ribose 1-diphosphate (R01870, EC 2.4.2.10). Catalysed by uridine monophosphate synthetase: Umps (130872264).
Step 6: Orotidine 5'-phosphate => UMP. Orotidine 5'-phosphate <=> UMP + CO2 (R00965, EC 4.1.1.23). Catalysed by uridine monophosphate synthetase: Umps.

Pyrimidine ribonucleotide biosynthesis, UMP => UDP/UTP,CDP/CTP (module M00052, partly present)
Step 1: UMP <=> UDP. ATP + UMP <=> ADP + UDP (R00158, EC 2.7.4.14). Catalysed by UMP-CMP kinase: Cmpk1 (130884488).
Step 2: UDP <=> UTP. Reaction R00156.
Step 3: UTP => CTP. ATP + UTP + Ammonia <=> ADP + Orthophosphate + CTP (R00571, EC 6.3.4.2). Catalysed by CTP synthase: Ctps2 (130867900), Ctps1 (130883646). Alternatively: ATP + UTP + L-Glutamine + H2O <=> ADP + Orthophosphate + CTP + L-Glutamate (R00573, EC 6.3.4.2). Catalysed by CTP synthase: Ctps2, Ctps1.
Step 4: CTP <=> CDP. Reaction R00570.

Further reactions
UMP => Uridine. UMP + H2O <=> Uridine + Orthophosphate (R00963, EC 3.1.3.5). Catalysed by 5'-nucleotidase: Nt5c1b (130875921), Nt5m (130878455), Nt5c (130878535), Nt5c2 (130879114), Nt5c1a (130884243); 5'-nucleotidase: Nt5e (130873780).
Uridine => UMP. ATP + Uridine <=> ADP + UMP (R00964, EC 2.7.1.48). Catalysed by uridine kinase: Uck1 (130864415), Uck2 (130874936), Uckl1 (130881509).
Uridine => UMP. UTP + Uridine <=> UDP + UMP (R00967). Catalysed by uridine kinase: Uck1, Uck2, Uckl1.
Uridine => UMP. GTP + Uridine <=> GDP + UMP (R00968, EC 2.7.1.48). Catalysed by uridine kinase: Uck1, Uck2, Uckl1.
Uridine => UMP. ITP + Uridine <=> IDP + UMP (R00970). Catalysed by uridine kinase: Uck1, Uck2, Uckl1.
Uridine <=> Uracil. Uridine + Orthophosphate <=> Uracil + alpha-D-Ribose 1-phosphate (R01876, EC 2.4.2.3). Catalysed by uridine phosphorylase: Upp2 (130864858), Upp1 (130876069).
Uridine => UMP. dGTP + Uridine <=> dGDP + UMP (R01880). Catalysed by uridine kinase: Uck1, Uck2, Uckl1.
Uridine => UMP. dTTP + Uridine <=> dTDP + UMP (R02097). Catalysed by uridine kinase: Uck1, Uck2, Uckl1.
Uridine => UMP. dCTP + Uridine <=> dCDP + UMP (R02327). Catalysed by uridine kinase: Uck1, Uck2, Uckl1.
Uridine => UMP. dUTP + Uridine <=> dUDP + UMP (R02332). Catalysed by uridine kinase: Uck1, Uck2, Uckl1.
UDP => UMP. UDP + H2O <=> UMP + Orthophosphate (R00155, EC 3.6.1.5, 3.6.1.6). Catalysed by apyrase: Entpd8 (130864902), Entpd3 (130873117), Entpd1 (130880491); ectonucleoside triphosphate diphosphohydrolase 5/6: Entpd6 (130881432), Entpd5 (130882323); soluble calcium-activated nucleotidase 1: Cant1 (130878542); ectonucleoside triphosphate diphosphohydrolase 4: Entpd4 (130885079).
dUMP => dUDP. ATP + dUMP <=> ADP + dUDP (R02098, EC 2.7.4.9). Catalysed by dTMP kinase: Dtymk.
dUMP => Deoxyuridine. dUMP + H2O <=> Deoxyuridine + Orthophosphate (R02102, EC 3.1.3.5, 3.1.3.89). Catalysed by 5'-nucleotidase: Nt5c1b, Nt5m, Nt5c, Nt5c2, Nt5c1a; 5'-deoxynucleotidase: Hddc2 (130869486); 5'-nucleotidase: Nt5e.
Deoxyuridine => dUMP. ATP + Deoxyuridine <=> ADP + dUMP (R02099, EC 2.7.1.21). Catalysed by thymidine kinase: Tk2 (130863840), Tk1 (130878133).
Deoxyuridine <=> Uracil. Deoxyuridine + Orthophosphate <=> Uracil + 2-Deoxy-D-ribose 1-phosphate (R02484, EC 2.4.2.3, 2.4.2.4). Catalysed by uridine phosphorylase: Upp2, Upp1; thymidine phosphorylase: Tymp (130888594).
dTMP => Thymidine. dTMP + H2O <=> Thymidine + Orthophosphate (R01569, EC 3.1.3.5, 3.1.3.89). Catalysed by 5'-nucleotidase: Nt5c1b, Nt5m, Nt5c, Nt5c2, Nt5c1a; 5'-deoxynucleotidase: Hddc2; 5'-nucleotidase: Nt5e.
Thymidine => dTMP. ATP + Thymidine <=> ADP + dTMP (R01567, EC 2.7.1.21). Catalysed by thymidine kinase: Tk2, Tk1.
Thymidine <=> Thymine + 2-Deoxy-D-ribose 1-phosphate. Thymidine + Orthophosphate <=> Thymine + 2-Deoxy-D-ribose 1-phosphate (R01570, EC 2.4.2.4). Catalysed by thymidine phosphorylase: Tymp.
dTDP => dTMP. dTDP + H2O <=> dTMP + Orthophosphate (R02092, EC 3.6.1.5). Catalysed by apyrase: Entpd8, Entpd3, Entpd1.
dTTP => dTDP. dTTP + H2O <=> dTDP + Orthophosphate (R02095, EC 3.6.1.5). Catalysed by apyrase: Entpd8, Entpd3, Entpd1.
dTTP => dTMP. dTTP + H2O <=> dTMP + Diphosphate (R11323, EC 3.6.1.9). Catalysed by ectonucleotide pyrophosphatase/phosphodiesterase family member 1/3: Enpp1 (130865205), Enpp3 (130865221).
UTP => UDP. UTP + H2O <=> UDP + Orthophosphate (R00159, EC 3.6.1.5). Catalysed by apyrase: Entpd8, Entpd3, Entpd1.
UTP => UMP. UTP + H2O <=> UMP + Diphosphate (R00662, EC 3.6.1.9). Catalysed by ectonucleotide pyrophosphatase/phosphodiesterase family member 1/3: Enpp1, Enpp3.
CTP => CMP. CTP + H2O <=> CMP + Diphosphate (R00515, EC 3.6.1.9). Catalysed by ectonucleotide pyrophosphatase/phosphodiesterase family member 1/3: Enpp1, Enpp3.
Cytidine => CMP. ATP + Cytidine <=> ADP + CMP (R00513, EC 2.7.1.48). Catalysed by uridine kinase: Uck1, Uck2, Uckl1.
CMP => Cytidine. CMP + H2O <=> Cytidine + Orthophosphate (R00511, EC 3.1.3.5). Catalysed by 5'-nucleotidase: Nt5c1b, Nt5m, Nt5c, Nt5c2, Nt5c1a; 5'-nucleotidase: Nt5e.
Cytidine => CMP. UTP + Cytidine <=> UDP + CMP (R00516). Catalysed by uridine kinase: Uck1, Uck2, Uckl1.
CMP <=> CDP. ATP + CMP <=> ADP + CDP (R00512, EC 2.7.4.14). Catalysed by UMP-CMP kinase: Cmpk1.
CDP => CMP. CDP + H2O <=> CMP + Orthophosphate (R00514, EC 3.6.1.5). Catalysed by apyrase: Entpd8, Entpd3, Entpd1.
CDP => dCDP. dCDP + Thioredoxin disulfide + H2O <=> Thioredoxin + CDP (R02024, EC 1.17.4.1). Catalysed by ribonucleoside-diphosphate reductase subunit M1: Rrm1; ribonucleoside-diphosphate reductase subunit M2: Rrm2, 130886752, Rrm2b.
dCTP => dCMP. dCTP + H2O <=> dCMP + Diphosphate (R01668, EC 3.6.1.12). Catalysed by dCTP diphosphatase: Dctpp1 (130880298).
dCMP => dUMP. dCMP + H2O <=> dUMP + Ammonia (R01663, EC 3.5.4.12). Catalysed by dCMP deaminase: Dctd (130862877).
dCMP => Deoxycytidine. dCMP + H2O <=> Deoxycytidine + Orthophosphate (R01664, EC 3.1.3.5, 3.1.3.89). Catalysed by 5'-nucleotidase: Nt5c1b, Nt5m, Nt5c, Nt5c2, Nt5c1a; 5'-deoxynucleotidase: Hddc2; 5'-nucleotidase: Nt5e.
Deoxycytidine => dCMP. ATP + Deoxycytidine <=> ADP + dCMP (R01666, EC 2.7.1.74). Catalysed by deoxycitidine/deoxyadenosine/deoxyguanosine kinase: Dck (130875848).
dCMP <=> dCDP. ATP + dCMP <=> ADP + dCDP (R01665, EC 2.7.4.14). Catalysed by UMP-CMP kinase: Cmpk1.
Deoxycytidine => Deoxyuridine. Deoxycytidine + H2O <=> Deoxyuridine + Ammonia (R02485, EC 3.5.4.5). Catalysed by cytidine deaminase: Cda (130884278).
Cytidine => CMP. GTP + Cytidine <=> GDP + CMP (R00517, EC 2.7.1.48). Catalysed by uridine kinase: Uck1, Uck2, Uckl1.
Cytidine => CMP. dATP + Cytidine <=> dADP + CMP (R01548). Catalysed by uridine kinase: Uck1, Uck2, Uckl1.
Cytidine => Uridine. Cytidine + H2O <=> Uridine + Ammonia (R01878, EC 3.5.4.5). Catalysed by cytidine deaminase: Cda.
Cytidine => CMP. dGTP + Cytidine <=> dGDP + CMP (R02091). Catalysed by uridine kinase: Uck1, Uck2, Uckl1.
Cytidine => CMP. dCTP + Cytidine <=> dCDP + CMP (R02371). Catalysed by uridine kinase: Uck1, Uck2, Uckl1.
Cytidine => CMP. dUTP + Cytidine <=> dUDP + CMP (R02372). Catalysed by uridine kinase: Uck1, Uck2, Uckl1.
CTP => CDP. CTP + H2O <=> CDP + Orthophosphate (R00569, EC 3.6.1.5). Catalysed by apyrase: Entpd8, Entpd3, Entpd1.
P1,P4-Bis(5'-uridyl) tetraphosphate => UTP. P1,P4-Bis(5'-uridyl) tetraphosphate + H2O <=> UTP + UMP (R00969, EC 3.6.1.17). Catalysed by bis(5'-nucleosidyl)-tetraphosphatase: Nudt2 (130888021).

Modules complete in this genome
Pyrimidine degradation, uracil => beta-alanine, thymine => 3-aminoisobutanoate (M00046)
Pyrimidine deoxyribonucleotide biosynthesis, UDP => dTTP (M00938)
